Biotin biosynthesis in Nonlabens marinus S1-08

Class: Cofactor biosynthesis. Proteins placed by automatic annotation (unreviewed entries).

Sub-pathway: 7,8-diaminononanoate from 8-amino-7-oxononanoate (SAM route)
Step 1 of 1: adenosylmethionine--8-amino-7-oxononanoate transaminase (EC 2.6.1.62). Genes: bioA (NMS_0704, W8VUM6)
  (8S)-8-amino-7-oxononanoate + S-adenosyl-L-methionine = S-adenosyl-4-methylsulfanyl-2-oxobutanoate + (7R,8S)-7,8-diammoniononanoate [RHEA:16861]

Sub-pathway: biotin from 7,8-diaminononanoate
Step 1 of 2: dethiobiotin synthase (EC 6.3.3.3). Genes: bioD (NMS_0705, W8VNZ0)
  (7R,8S)-7,8-diammoniononanoate + CO2 + ATP = (4R,5S)-dethiobiotin + ADP + phosphate + 3 H(+) [RHEA:15805]
Step 2 of 2: biotin synthase (EC 2.8.1.6). Genes: bioB (NMS_0702, W8VZK0)
  (4R,5S)-dethiobiotin + (sulfur carrier)-SH + 2 reduced [2Fe-2S]-[ferredoxin] + 2 S-adenosyl-L-methionine = (sulfur carrier)-H + biotin + 2 5'-deoxyadenosine + 2 L-methionine + 2 oxidized [2Fe-2S]-[ferredoxin] [RHEA:22060]
